Valine, leucine and isoleucine degradation in Angelakisella massiliensis Marseille P3217
Subsystem of EMBL GEMs Angelakisella massiliensis Marseille P3217, a genome-scale metabolic model of Angelakisella massiliensis Marseille P3217. It holds 3 reactions.
The model file names no subsystems; reactions are grouped by the subsystem or pathway that their identifiers have in BiGG, VMH, KEGG or MetaCyc, so a group may be only a fragment of its pathway.

reaction | equation | compartment | EC | gene rule | PMID
ECOAH9ir: 2 Methylprop 2 enoyl CoA  2 Methylbut 2 enoyl CoA | H2O + Trans-2-Methylbut-2-enoyl-CoA ⇌ (S)-3-Hydroxy-2-methylbutyryl-CoA | cytosol | 4.2.1.17 | - | -
HACD9: 3 hydroxyacyl CoA dehydrogenase  2 Methylacetoacetyl CoA | NAD+ + (S)-3-Hydroxy-2-methylbutyryl-CoA ⇌ H+ + NADH + 2-Methyl-3-acetoacetyl-CoA | cytosol | 1.1.1.35 | - | -
MACCOAT: 2-Methylacetyl-CoA thiolase | CoA + 2-Methyl-3-acetoacetyl-CoA → Acetyl-CoA + Propanoyl-CoA | cytosol | 2.3.1.9 | - | -